Organism: Bordetella genomosp. 13. Proteins placed by automatic annotation (unreviewed entries).

Other members. Genes: CAL15_16890 (A0A1W6ZEV0)

Pathway: 3-chlorocatechol degradation (aromatic compound metabolism) in Bordetella genomosp. 13.
